# Tmem102
Organism: Mus musculus (translated from human by orthology)
Evidence: text mining, prediction, high-throughput screens or automatic expansion of pathway diagrams; not curated as such by hand
Identifier: Q3UPR7
Protein name: Transmembrane protein 102

Text-mined or predicted regulation:
Transcription factors without a cited paper, each regulates transcription of Tmem102: Cebpa [ARACNe-GTEx, PAZAR, DoRothEA confidence D]; Ctcf [HOCOMOCO, PAZAR, DoRothEA confidence C]; E2f4, Egr1, Ets1, Foxp1, Tfap2c [PAZAR, DoRothEA confidence D]; Six5 [ENCODE-proximal]; Thap11, Zbtb11 [ReMap, DoRothEA confidence D]